A KEGG organism pathway
Organism: Clostridium gasigenes (Prokaryotes > Bacteria > Clostridia > Clostridium)
Genes are placed on KEGG's reference pathway by orthology. The organism may not use every step.

Reactions
* Isocitrate <=> Oxalosuccinate. Isocitrate + NADP+ <=> Oxalosuccinate + NADPH + H+ (R01899, EC 1.1.1.42). Catalysed by isocitrate dehydrogenase: J1C67_12995.
* Oxalosuccinate <=> 2-Oxoglutarate. Oxalosuccinate <=> 2-Oxoglutarate + CO2 (R00268, EC 1.1.1.42). Catalysed by isocitrate dehydrogenase: J1C67_12995.
* Fumarate <=> (S)-Malate. (S)-Malate <=> Fumarate + H2O (R01082, EC 4.2.1.2). Catalysed by fumarate hydratase subunit alpha: J1C67_04625; fumarate hydratase subunit beta: J1C67_04620.
* Pyruvate <=> Acetyl-CoA. 2 Reduced ferredoxin + Acetyl-CoA + CO2 + 2 H+ <=> 2 Oxidized ferredoxin + Pyruvate + CoA (R01196, EC 1.2.7.1). Catalysed by pyruvate-ferredoxin/flavodoxin oxidoreductase: nifJ (J1C67_01100).

The pathway described above: Citrate cycle (TCA cycle) - Clostridium gasigenes
KEGG pathway cgas00020
Class: Metabolism > Carbohydrate metabolism

The citrate cycle (TCA cycle, Krebs cycle) is an important aerobic pathway for the final steps of the oxidation of carbohydrates and fatty acids. The cycle starts with acetyl-CoA, the activated form of acetate, derived from glycolysis and pyruvate oxidation for carbohydrates and from beta oxidation of fatty acids. The two-carbon acetyl group in acetyl-CoA is transferred to the four-carbon compound of oxaloacetate to form the six-carbon compound of citrate. In a series of reactions two carbons in citrate are oxidized to CO2 and the reaction pathway supplies NADH for use in the oxidative phosphorylation and other metabolic processes. The pathway also supplies important precursor metabolites including 2-oxoglutarate. At the end of the cycle the remaining four-carbon part is transformed back to oxaloacetate. According to the genome sequence data, many organisms seem to lack genes for the full cycle, but contain genes for specific segments.

Modules complete in this genome
* Pyruvate oxidation, pyruvate => acetyl-CoA (M00307)
